# Cellular respiration > oxidative phosphorylation > alternative NAD(P)H dehydrogenase activities > type-II NAD(P)H dehydrogenase activities > NAD(P)H dehydrogenase (NDB)

Organism: Trifolium pratense
Source: MapMan bin assignment (PLAZA 5.0)

Genes assigned to this bin (5):
TPR.G21658 TPR.G25715 TPR.G36739 TPR.G40292 TPR.G523

Identifier: 2.4.2.1.2
Parent bin: Cellular respiration > oxidative phosphorylation > alternative NAD(P)H dehydrogenase activities > type-II NAD(P)H dehydrogenase activities
